S-adenosyl-L-methionine biosynthesis in Shinella fusca

Class: Amino-acid biosynthesis. Proteins placed by automatic annotation (unreviewed entries).

Other members. Genes: HNQ66_003805 (A0A7W7YYC8)
